# Cell wall organisation > cell wall proteins > hydroxyproline-rich glycoprotein activities > extensin activities > LRR-domain extensin

Organism: Digitaria exilis
Source: MapMan bin assignment (PLAZA 5.0)

Genes assigned to this bin (14):
- Dexi9B01G0012670
- Dexi1B01G0003870
- Dexi3A01G0031890
- DexiUA01G0023280
- Dexi3B01G0013540
- Dexi3A01G0013250
- Dexi9A01G0005370
- Dexi3B01G0033250
- Dexi4B01G0022290
- Dexi9B01G0005160
- Dexi1B01G0003570
- Dexi5A01G0004310
- Dexi1A01G0003550
- Dexi4A01G0022820

Identifier: 21.4.1.3.2
Parent bin: Cell wall organisation > cell wall proteins > hydroxyproline-rich glycoprotein activities > extensin activities
